Organism: Xiphophorus couchianus. Proteins placed by automatic annotation (unreviewed entries).

Member: alpha-1,3-mannosyl-glycoprotein 2-beta-N-acetylglucosaminyltransferase (EC 2.4.1.101). Genes: ENSXCOG00000003452.1 (A0A3B5KW74), ENSXCOG00000003787.1 (A0A3B5L1Z1)
  N(4)-(alpha-D-Man-(1->3)-[alpha-D-Man-(1->3)-[alpha-D-Man-(1->6)]-alpha-D-Man-(1->6)]-beta-D-Man-(1->4)-beta-D-GlcNAc-(1->4)-beta-D-GlcNAc)-L-asparaginyl-[protein] (N-glucan mannose isomer 5A1,2) + UDP-N-acetyl-alpha-D-glucosamine = N(4)-{beta-D-GlcNAc-(1->2)-alpha-D-Man-(1->3)-[alpha-D-Man-(1->3)-[alpha-D-Man-(1->6)]-alpha-D-Man-(1->6)]-beta-D-Man-(1->4)-beta-D-GlcNAc-(1->4)-beta-D-GlcNAc}-L-asparaginyl-[protein] + UDP + H(+) [RHEA:11456]
Member: D-ribitol-5-phosphate cytidylyltransferase (EC 2.7.7.40). Genes: ENSXCOG00000007186.1 (A0A3B5LFS5)
  D-ribitol 5-phosphate + CTP + H(+) = CDP-L-ribitol + diphosphate [RHEA:12456]
  D-ribose 5-phosphate + CTP + H(+) = CDP-D-ribose + diphosphate [RHEA:53872]
  D-ribulose 5-phosphate + CTP + H(+) = CDP-D-ribulose + diphosphate [RHEA:53612]
Member: UDP-N-acetylglucosamine--dolichyl-phosphate N-acetylglucosaminephosphotransferase (EC 2.7.8.15). Genes: ENSXCOG00000006706.1 (A0A3B5LD71)
  a di-trans,poly-cis-dolichyl phosphate + UDP-N-acetyl-alpha-D-glucosamine = an N-acetyl-alpha-D-glucosaminyl-diphospho-di-trans,poly-cis-dolichol + UMP [RHEA:13289]
Member: dolichyldiphosphatase (EC 3.6.1.43). Genes: ENSXCOG00000001404.1 (A0A3B5KTA8)
  a di-trans,poly-cis-dolichyl diphosphate + H2O = a di-trans,poly-cis-dolichyl phosphate + phosphate + H(+) [RHEA:14385]
Member: xylosylprotein 4-beta-galactosyltransferase (EC 2.4.1.133). Genes: ENSXCOG00000001320.1 (A0A3B5KT05)
  3-O-(beta-D-xylosyl)-L-seryl-[protein] + UDP-alpha-D-galactose = 3-O-(beta-D-galactosyl-(1->4)-beta-D-xylosyl)-L-seryl-[protein] + UDP + H(+) [RHEA:15297]
Member: N-acetylgalactosaminide beta-1,3-galactosyltransferase (EC 2.4.1.122). Genes: ENSXCOG00000003091.1 (A0A3B5KZE7), ENSXCOG00000008458.1 (A0A3B5LTN7), ENSXCOG00000019665.1 (A0A3B5MS56)
  an N-acetyl-alpha-D-galactosaminyl derivative + UDP-alpha-D-galactose = a beta-D-galactosyl-(1->3)-N-acetyl-alpha-D-galactosaminyl derivative + UDP + H(+) [RHEA:15621]
Member: alpha-1,6-mannosyl-glycoprotein 6-beta-N-acetylglucosaminyltransferase (EC 2.4.1.155). Genes: ENSXCOG00000002108.1 (A0A3B5KRA2), ENSXCOG00000013223.1 (A0A3B5M2L0), ENSXCOG00000014493.1 (A0A3B5MDD4), ENSXCOG00000018022.1 (A0A3B5MKM2), ENSXCOG00000017459.1 (A0A3B5MV35)
  N(4)-{beta-D-GlcNAc-(1->2)-[beta-D-GlcNAc-(1->4)]-alpha-D-Man-(1->3)-[beta-D-GlcNAc-(1->2)-alpha-D-Man-(1->6)]-beta-D-Man-(1->4)-beta-D-GlcNAc-(1->4)-beta-D-GlcNAc}-L-asparaginyl-[protein] + UDP-N-acetyl-alpha-D-glucosamine = N(4)-{beta-D-GlcNAc-(1->2)-[beta-D-GlcNAc-(1->4)]-alpha-D-Man-(1->3)-[beta-D-GlcNAc-(1->2)-[beta-D-GlcNAc-(1->6)]-alpha-D-Man-(1->6)]-beta-D-Man-(1->4)-beta-D-GlcNAc-(1->4)-beta-D-GlcNAc}-L-asparaginyl-[protein] + UDP + H(+) [RHEA:16921]
Member: dolichyl-phosphate-mannose--protein mannosyltransferase (EC 2.4.1.109). Genes: ENSXCOG00000010857.1 (A0A3B5LTZ2)
  a di-trans,poly-cis-dolichyl beta-D-mannosyl phosphate + L-seryl-[protein] = 3-O-(alpha-D-mannosyl)-L-seryl-[protein] + a di-trans,poly-cis-dolichyl phosphate + H(+) [RHEA:17377]
  a di-trans,poly-cis-dolichyl beta-D-mannosyl phosphate + L-threonyl-[protein] = 3-O-(alpha-D-mannosyl)-L-threonyl-[protein] + a di-trans,poly-cis-dolichyl phosphate + H(+) [RHEA:53396]
Member: N-acetyllactosamine synthase (EC 2.4.1.90). Genes: ENSXCOG00000002887.1 (A0A3B5KU88), ENSXCOG00000006291.1 (A0A3B5L7K9), ENSXCOG00000007163.1 (A0A3B5LFP9), ENSXCOG00000010636.1 (A0A3B5LPM3), ENSXCOG00000015769.1 (A0A3B5MA02)
  N-acetyl-D-glucosamine + UDP-alpha-D-galactose = beta-D-galactosyl-(1->4)-N-acetyl-D-glucosamine + UDP + H(+) [RHEA:17745]
Member: N-acetyllactosamine synthase (EC 2.4.1.90); neolactotriaosylceramide beta-1,4-galactosyltransferase (EC 2.4.1.275); beta-N-acetylglucosaminylglycopeptide beta-1,4-galactosyltransferase (EC 2.4.1.38). Genes: ENSXCOG00000008075.1 (A0A3B5LJ56)
  N-acetyl-D-glucosamine + UDP-alpha-D-galactose = beta-D-galactosyl-(1->4)-N-acetyl-D-glucosamine + UDP + H(+) [RHEA:17745]
  a beta-D-GlcNAc-(1->3)-beta-D-Gal-(1->4)-beta-D-Glc-(1<->1)-Cer(d18:1(4E)) + UDP-alpha-D-galactose = a neolactoside nLc4Cer(d18:1(4E)) + UDP + H(+) [RHEA:31499]
  an N-acetyl-beta-D-glucosaminyl derivative + UDP-alpha-D-galactose = a beta-D-galactosyl-(1->4)-N-acetyl-beta-D-glucosaminyl derivative + UDP + H(+) [RHEA:22932]
  a beta-D-glucosylceramide + UDP-alpha-D-galactose = a beta-D-galactosyl-(1->4)-beta-D-glucosyl-(1<->1)-ceramide + UDP + H(+) [RHEA:62552]
  a neolactoside IV(3)-beta-GlcNAc-nLc4Cer + UDP-alpha-D-galactose = a neolactoside nLc6Cer + UDP + H(+) [RHEA:62548]
Member: N-acetylglucosaminyl-proteoglycan 4-beta-glucuronosyltransferase (EC 2.4.1.225); glucuronosyl-N-acetylglucosaminyl-proteoglycan 4-alpha-N-acetylglucosaminyltransferase (EC 2.4.1.224). Genes: ENSXCOG00000016258.1 (A0A3B5MQI3)
  3-O-{alpha-D-GlcNAc-[(1->4)-beta-D-GlcA-(1->4)-alpha-D-GlcNAc](n)-(1->4)-beta-D-GlcA-(1->3)-beta-D-Gal-(1->3)-beta-D-Gal-(1->4)-beta-D-Xyl}-L-seryl-[protein] + UDP-alpha-D-glucuronate = 3-O-{[(1->4)-beta-D-GlcA-(1->4)-alpha-D-GlcNAc](n+1)-(1->4)-beta-D-GlcA-(1->3)-beta-D-Gal-(1->3)-beta-D-Gal-(1->4)-beta-D-Xyl}-L-seryl-[protein] + UDP + H(+) [RHEA:20908]
  3-O-{[(1->4)-beta-D-GlcA-(1->4)-alpha-D-GlcNAc](n)-(1->4)-beta-D-GlcA-(1->3)-beta-D-Gal-(1->3)-beta-D-Gal-(1->4)-beta-D-Xyl}-L-seryl-[protein] + UDP-N-acetyl-alpha-D-glucosamine = 3-O-{alpha-D-GlcNAc-[(1->4)-beta-D-GlcA-(1->4)-alpha-D-GlcNAc](n)-(1->4)-beta-D-GlcA-(1->3)-beta-D-Gal-(1->3)-beta-D-Gal-(1->4)-beta-D-Xyl}-L-seryl-[protein] + UDP + H(+) [RHEA:16213]
Member: dolichyl-phosphate beta-D-mannosyltransferase (EC 2.4.1.83). Genes: ENSXCOG00000011618.1 (A0A3B5M156)
  a di-trans,poly-cis-dolichyl phosphate + GDP-alpha-D-mannose = a di-trans,poly-cis-dolichyl beta-D-mannosyl phosphate + GDP [RHEA:21184]
Member: dolichyl-diphosphooligosaccharide--protein glycotransferase (EC 2.4.99.18). Genes: ENSXCOG00000012583.1 (A0A3B5M5I4), STT3B (A0A3B5MP71), ENSXCOG00000017108.1 (A0A3B5MTU4)
  a di-trans,poly-cis-dolichyl diphosphooligosaccharide + L-asparaginyl-[protein] = N(4)-(oligosaccharide-(1->4)-N-acetyl-beta-D-glucosaminyl-(1->4)-N-acetyl-beta-D-glucosaminyl)-L-asparaginyl-[protein] + a di-trans,poly-cis-dolichyl diphosphate + H(+) [RHEA:22980]
Member: galactosylgalactosylxylosylprotein 3-beta-glucuronosyltransferase (EC 2.4.1.135). Genes: ENSXCOG00000001627.1 (A0A3B5KPG7), ENSXCOG00000006360.1 (A0A3B5LF40), ENSXCOG00000012575.1 (A0A3B5LXN7)
  3-O-(beta-D-galactosyl-(1->3)-beta-D-galactosyl-(1->4)-beta-D-xylosyl)-L-seryl-[protein] + UDP-alpha-D-glucuronate = 3-O-(beta-D-GlcA-(1->3)-beta-D-Gal-(1->3)-beta-D-Gal-(1->4)-beta-D-Xyl)-L-seryl-[protein] + UDP + H(+) [RHEA:24168]
Member: GDP-Man:Man3GlcNAc2-PP-dolichol alpha-1,2-mannosyltransferase (EC 2.4.1.131). Genes: ENSXCOG00000008492.1 (A0A3B5LTT2)
  an alpha-D-Man-(1->3)-[alpha-D-Man-(1->6)]-beta-D-Man-(1->4)-beta-D-GlcNAc-(1->4)-alpha-D-GlcNAc-diphospho-di-trans,poly-cis-dolichol + 2 GDP-alpha-D-mannose = an alpha-D-Man-(1->2)-alpha-D-Man-(1->2)-alpha-D-Man-(1->3)-[alpha-D-Man-(1->6)]-beta-D-Man-(1->4)-beta-D-GlcNAc-(1->4)-alpha-D-GlcNAc-diphospho-di-trans,poly-cis-dolichol + 2 GDP + 2 H(+) [RHEA:29523]
Member: dolichyl-P-Man:Man5GlcNAc2-PP-dolichol alpha-1,3-mannosyltransferase (EC 2.4.1.258). Genes: ENSXCOG00000001680.1 (A0A3B5KVQ6)
  an alpha-D-Man-(1->2)-alpha-D-Man-(1->2)-alpha-D-Man-(1->3)-[alpha-D-Man-(1->6)]-beta-D-Man-(1->4)-beta-D-GlcNAc-(1->4)-alpha-D-GlcNAc-diphospho-di-trans,poly-cis-dolichol + a di-trans,poly-cis-dolichyl beta-D-mannosyl phosphate = an alpha-D-Man-(1->2)-alpha-D-Man-(1->2)-alpha-D-Man-(1->3)-[alpha-D-Man-(1->3)-alpha-D-Man-(1->6)]-beta-D-Man-(1->4)-beta-D-GlcNAc-(1->4)-alpha-D-GlcNAc-diphospho-di-trans,poly-cis-dolichol + a di-trans,poly-cis-dolichyl phosphate + H(+) [RHEA:29527]
Member: dolichyl-P-Man:Man7GlcNAc2-PP-dolichol alpha-1,6-mannosyltransferase (EC 2.4.1.260). Genes: ALG12 (A0A3B5M604)
  an alpha-D-Man-(1->2)-alpha-D-Man-(1->2)-alpha-D-Man-(1->3)-[alpha-D-Man-(1->2)-alpha-D-Man-(1->3)-alpha-D-Man-(1->6)]-beta-D-Man-(1->4)-beta-D-GlcNAc-(1->4)-alpha-D-GlcNAc-diphospho-di-trans,poly-cis-dolichol + a di-trans,poly-cis-dolichyl beta-D-mannosyl phosphate = an alpha-D-Man-(1->2)-alpha-D-Man-(1->2)-alpha-D-Man-(1->3)-[alpha-D-Man-(1->2)-alpha-D-Man-(1->3)-[alpha-D-Man-(1->6)]-alpha-D-Man-(1->6)]-beta-D-Man-(1->4)-beta-D-GlcNAc-(1->4)-alpha-D-GlcNAc-diphospho-di-trans,poly-cis-dolichol + a di-trans,poly-cis-dolichyl phosphate + H(+) [RHEA:29535]
Member: dolichyl-P-Glc:Man9GlcNAc2-PP-dolichol alpha-1,3-glucosyltransferase (EC 2.4.1.267). Genes: ENSXCOG00000008254.1 (A0A3B5LN93)
  an alpha-D-Man-(1->2)-alpha-D-Man-(1->2)-alpha-D-Man-(1->3)-[alpha-D-Man-(1->2)-alpha-D-Man-(1->3)-[alpha-D-Man-(1->2)-alpha-D-Man-(1->6)]-alpha-D-Man-(1->6)]-beta-D-Man-(1->4)-beta-D-GlcNAc-(1->4)-alpha-D-GlcNAc-diphospho-di-trans,poly-cis-dolichol + a di-trans,poly-cis-dolichyl beta-D-glucosyl phosphate = an alpha-D-Glc-(1->3)-alpha-D-Man-(1->2)-alpha-D-Man-(1->2)-alpha-D-Man-(1->3)-[alpha-D-Man-(1->2)-alpha-D-Man-(1->3)-[alpha-D-Man-(1->2)-alpha-D-Man-(1->6)]-alpha-D-Man-(1->6)]-beta-D-Man-(1->4)-beta-D-GlcNAc-(1->4)-alpha-D-GlcNAc-diphospho-di-trans,poly-cis-dolichol + a di-trans,poly-cis-dolichyl phosphate + H(+) [RHEA:30635]
Member: glucosylceramide beta-1,4-galactosyltransferase (EC 2.4.1.274). Genes: ENSXCOG00000008039.1 (A0A3B5LET1)
  a beta-D-glucosyl-(1<->1')-N-acylsphing-4-enine + UDP-alpha-D-galactose = a beta-D-Gal-(1->4)-beta-D-Glc-(1<->1)-Cer(d18:1(4E)) + UDP + H(+) [RHEA:31495]
Member: protein O-mannose beta-1,4-N-acetylglucosaminyltransferase (EC 2.4.1.312). Genes: ENSXCOG00000017133.1 (A0A3B5MP41)
  3-O-(alpha-D-mannosyl)-L-threonyl-[protein] + UDP-N-acetyl-alpha-D-glucosamine = 3-O-(N-acetyl-beta-D-glucosaminyl-(1->4)-alpha-D-mannosyl)-L-threonyl-[protein] + UDP + H(+) [RHEA:37663]
Member. Genes: ENSXCOG00000008989.1 (A0A3B5LIG0)
  3-O-[beta-D-Xyl-(1->4)-Rib-ol-P-Rib-ol-P-3-beta-D-GalNAc-(1->3)-beta-D-GlcNAc-(1->4)-(O-6-P-alpha-D-Man)]-Thr-[protein] + UDP-alpha-D-glucuronate = 3-O-[beta-D-GlcA-(1->3)-beta-D-Xyl-(1->4)-Rib-ol-P-Rib-ol-P-3-beta-D-GalNAc-(1->3)-beta-D-GlcNAc-(1->4)-(O-6-P-alpha-D-Man)]-Thr-[protein] + UDP + H(+) [RHEA:46860]
Member: polypeptide N-acetylgalactosaminyltransferase (EC 2.4.1.41). Genes: ENSXCOG00000006618.1 (A0A3B5LDN0), ENSXCOG00000012172.1 (A0A3B5LY78), ENSXCOG00000019316.1 (A0A3B5MPY4)
  L-threonyl-[protein] + UDP-N-acetyl-alpha-D-galactosamine = a 3-O-[N-acetyl-alpha-D-galactosaminyl]-L-threonyl-[protein] + UDP + H(+) [RHEA:52424]
  L-seryl-[protein] + UDP-N-acetyl-alpha-D-galactosamine = a 3-O-[N-acetyl-alpha-D-galactosaminyl]-L-seryl-[protein] + UDP + H(+) [RHEA:23956]
Member: ditrans,polycis-polyprenyl diphosphate synthase [(2E,6E)-farnesyl diphosphate specific] (EC 2.5.1.87). Genes: ENSXCOG00000006427.1 (A0A3B5LC10)
  n isopentenyl diphosphate + (2E,6E)-farnesyl diphosphate = a di-trans,poly-cis-polyprenyl diphosphate + n diphosphate [RHEA:53008]
Member: dolichyl-phosphate-mannose--protein mannosyltransferase (EC 2.4.1.109). Genes: ENSXCOG00000010857.1 (A0A3B5M2U2), ENSXCOG00000018759.1 (A0A3B5MY51)
  a di-trans,poly-cis-dolichyl beta-D-mannosyl phosphate + L-threonyl-[protein] = 3-O-(alpha-D-mannosyl)-L-threonyl-[protein] + a di-trans,poly-cis-dolichyl phosphate + H(+) [RHEA:53396]
  a di-trans,poly-cis-dolichyl beta-D-mannosyl phosphate + L-seryl-[protein] = 3-O-(alpha-D-mannosyl)-L-seryl-[protein] + a di-trans,poly-cis-dolichyl phosphate + H(+) [RHEA:17377]
Member. Genes: ENSXCOG00000008040.1 (A0A3B5LM90)
  3-O-(alpha-D-mannosyl)-L-threonyl-[protein] + UDP-N-acetyl-alpha-D-glucosamine = 3-O-(N-acetyl-beta-D-glucosaminyl-(1->2)-alpha-D-mannosyl)-L-threonyl-[protein] + UDP + H(+) [RHEA:54128]
Member: 4-galactosyl-N-acetylglucosaminide 3-alpha-L-fucosyltransferase (EC 2.4.1.152). Genes: ENSXCOG00000000493.1 (A0A3B5KK60)
  an N-acetyl-alpha-neuraminyl-(2->3)-beta-D-galactosyl-(1->4)-N-acetyl-beta-D-glucosaminyl derivative + GDP-beta-L-fucose = an alpha-Neu5Ac-(2->3)-beta-D-Gal-(1->4)-[alpha-L-Fuc-(1->3)]-beta-D-GlcNAc derivative + GDP + H(+) [RHEA:56076]
  a beta-D-galactosyl-(1->4)-N-acetyl-beta-D-glucosaminyl derivative + GDP-beta-L-fucose = a beta-D-galactosyl-(1->4)-[alpha-L-fucosyl-(1->3)]-N-acetyl-beta-D-glucosaminyl derivative + GDP + H(+) [RHEA:14257]
  a neolactoside nLc4Cer + GDP-beta-L-fucose = a neolactoside III(3)-alpha-Fuc-nLc4Cer + GDP + H(+) [RHEA:48376]
  an alpha-Neu5Ac-(2->3)-beta-D-Gal-(1->4)-beta-D-GlcNAc-(1->3)-beta-D-Gal-(1->4)-beta-D-GlcNAc derivative + GDP-beta-L-fucose = an alpha-Neu5Ac-(2->3)-beta-D-Gal-(1->4)-beta-D-GlcNAc-(1->3)-beta-D-Gal-(1->4)-[alpha-L-Fuc-(1->3)]-beta-D-GlcNAc derivative + GDP + H(+) [RHEA:68044]
  alpha-D-galactosyl-(1->3)-beta-D-galactosyl-(1->4)-N-acetyl-beta-D-glucosaminyl-(1->3)-beta-D-galactosyl-(1->4)-beta-D-glucosyl-(1<->1')-ceramide + GDP-beta-L-fucose = a neolactoside IV(3)-alpha-Gal,III(3)-alpha-Fuc-nLc4Cer + GDP + H(+) [RHEA:48380]
  alpha-N-glycoloylneuraminosyl-(2->3)-beta-D-galactosyl-(1->4)-N-acetyl-beta-D-glucosaminyl-(1->3)-beta-D-galactosyl-(1->4)-N-acetyl-beta-D-glucosaminyl-(1->3)-beta-D-galactosyl-(1->4)-beta-D-glucosyl-(1<->1')-ceramide + GDP-beta-L-fucose = alpha-N-glycoloylneuraminosyl-(2->3)-beta-D-galactosyl-(1->4)-N-acetyl-beta-D-glucosaminyl-(1->3)-beta-D-galactosyl-(1->4)-[alpha-L-fucosyl-(1->3)]-N-acetyl-beta-D-glucosaminyl-(1->3)-beta-D-galactosyl-(1->4)-beta-D-glucosyl-(1<->1')-ceramide + GDP + H(+) [RHEA:48388]
  an alpha-L-Fuc-(1->2)-beta-D-Gal-(1->4)-beta-D-GlcNAc derivative + GDP-beta-L-fucose = an alpha-L-Fuc-(1->2)-beta-D-Gal-(1->4)-[alpha-L-Fuc-(1->3)]-beta-D-GlcNAc derivative + GDP + H(+) [RHEA:77191]
  beta-D-Gal-(1->4)-beta-D-GlcNAc-(1->3)-beta-D-Gal-(1->4)-D-Glc + GDP-beta-L-fucose = beta-D-Gal-(1->4)-[alpha-L-Fuc-(1->3)]-beta-D-GlcNAc-(1->3)-beta-D-Gal-(1->4)-D-Glc + GDP + H(+) [RHEA:77187]
Member: 4-galactosyl-N-acetylglucosaminide 3-alpha-L-fucosyltransferase (EC 2.4.1.152). Genes: ENSXCOG00000010526.1 (A0A3B5LP83)
  an N-acetyl-alpha-neuraminyl-(2->3)-beta-D-galactosyl-(1->4)-N-acetyl-beta-D-glucosaminyl derivative + GDP-beta-L-fucose = an alpha-Neu5Ac-(2->3)-beta-D-Gal-(1->4)-[alpha-L-Fuc-(1->3)]-beta-D-GlcNAc derivative + GDP + H(+) [RHEA:56076]
  a beta-D-galactosyl-(1->4)-N-acetyl-beta-D-glucosaminyl derivative + GDP-beta-L-fucose = a beta-D-galactosyl-(1->4)-[alpha-L-fucosyl-(1->3)]-N-acetyl-beta-D-glucosaminyl derivative + GDP + H(+) [RHEA:14257]
  a neolactoside nLc4Cer + GDP-beta-L-fucose = a neolactoside III(3)-alpha-Fuc-nLc4Cer + GDP + H(+) [RHEA:48376]
  an alpha-Neu5Ac-(2->3)-beta-D-Gal-(1->4)-beta-D-GlcNAc-(1->3)-beta-D-Gal-(1->4)-beta-D-GlcNAc derivative + GDP-beta-L-fucose = an alpha-Neu5Ac-(2->3)-beta-D-Gal-(1->4)-beta-D-GlcNAc-(1->3)-beta-D-Gal-(1->4)-[alpha-L-Fuc-(1->3)]-beta-D-GlcNAc derivative + GDP + H(+) [RHEA:68044]
  alpha-N-glycoloylneuraminosyl-(2->3)-beta-D-galactosyl-(1->4)-N-acetyl-beta-D-glucosaminyl-(1->3)-beta-D-galactosyl-(1->4)-N-acetyl-beta-D-glucosaminyl-(1->3)-beta-D-galactosyl-(1->4)-beta-D-glucosyl-(1<->1')-ceramide + GDP-beta-L-fucose = alpha-N-glycoloylneuraminosyl-(2->3)-beta-D-galactosyl-(1->4)-N-acetyl-beta-D-glucosaminyl-(1->3)-beta-D-galactosyl-(1->4)-[alpha-L-fucosyl-(1->3)]-N-acetyl-beta-D-glucosaminyl-(1->3)-beta-D-galactosyl-(1->4)-beta-D-glucosyl-(1<->1')-ceramide + GDP + H(+) [RHEA:48388]
  beta-D-Gal-(1->4)-beta-D-GlcNAc-(1->3)-beta-D-Gal-(1->4)-D-Glc + GDP-beta-L-fucose = beta-D-Gal-(1->4)-[alpha-L-Fuc-(1->3)]-beta-D-GlcNAc-(1->3)-beta-D-Gal-(1->4)-D-Glc + GDP + H(+) [RHEA:77187]
  an alpha-L-Fuc-(1->2)-beta-D-Gal-(1->4)-beta-D-GlcNAc derivative + GDP-beta-L-fucose = an alpha-L-Fuc-(1->2)-beta-D-Gal-(1->4)-[alpha-L-Fuc-(1->3)]-beta-D-GlcNAc derivative + GDP + H(+) [RHEA:77191]
  alpha-D-galactosyl-(1->3)-beta-D-galactosyl-(1->4)-N-acetyl-beta-D-glucosaminyl-(1->3)-beta-D-galactosyl-(1->4)-beta-D-glucosyl-(1<->1')-ceramide + GDP-beta-L-fucose = a neolactoside IV(3)-alpha-Gal,III(3)-alpha-Fuc-nLc4Cer + GDP + H(+) [RHEA:48380]
Member: 4-galactosyl-N-acetylglucosaminide 3-alpha-L-fucosyltransferase (EC 2.4.1.152). Genes: ENSXCOG00000016025.1 (A0A3B5MAZ1)
  an N-acetyl-alpha-neuraminyl-(2->3)-beta-D-galactosyl-(1->4)-N-acetyl-beta-D-glucosaminyl derivative + GDP-beta-L-fucose = an alpha-Neu5Ac-(2->3)-beta-D-Gal-(1->4)-[alpha-L-Fuc-(1->3)]-beta-D-GlcNAc derivative + GDP + H(+) [RHEA:56076]
  a beta-D-galactosyl-(1->4)-N-acetyl-beta-D-glucosaminyl derivative + GDP-beta-L-fucose = a beta-D-galactosyl-(1->4)-[alpha-L-fucosyl-(1->3)]-N-acetyl-beta-D-glucosaminyl derivative + GDP + H(+) [RHEA:14257]
  an alpha-Neu5Ac-(2->3)-beta-D-Gal-(1->4)-beta-D-GlcNAc-(1->3)-beta-D-Gal-(1->4)-beta-D-GlcNAc derivative + GDP-beta-L-fucose = an alpha-Neu5Ac-(2->3)-beta-D-Gal-(1->4)-beta-D-GlcNAc-(1->3)-beta-D-Gal-(1->4)-[alpha-L-Fuc-(1->3)]-beta-D-GlcNAc derivative + GDP + H(+) [RHEA:68044]
  a neolactoside nLc4Cer + GDP-beta-L-fucose = a neolactoside III(3)-alpha-Fuc-nLc4Cer + GDP + H(+) [RHEA:48376]
  an alpha-L-Fuc-(1->2)-beta-D-Gal-(1->4)-beta-D-GlcNAc derivative + GDP-beta-L-fucose = an alpha-L-Fuc-(1->2)-beta-D-Gal-(1->4)-[alpha-L-Fuc-(1->3)]-beta-D-GlcNAc derivative + GDP + H(+) [RHEA:77191]
  alpha-N-glycoloylneuraminosyl-(2->3)-beta-D-galactosyl-(1->4)-N-acetyl-beta-D-glucosaminyl-(1->3)-beta-D-galactosyl-(1->4)-N-acetyl-beta-D-glucosaminyl-(1->3)-beta-D-galactosyl-(1->4)-beta-D-glucosyl-(1<->1')-ceramide + GDP-beta-L-fucose = alpha-N-glycoloylneuraminosyl-(2->3)-beta-D-galactosyl-(1->4)-N-acetyl-beta-D-glucosaminyl-(1->3)-beta-D-galactosyl-(1->4)-[alpha-L-fucosyl-(1->3)]-N-acetyl-beta-D-glucosaminyl-(1->3)-beta-D-galactosyl-(1->4)-beta-D-glucosyl-(1<->1')-ceramide + GDP + H(+) [RHEA:48388]
  beta-D-Gal-(1->4)-beta-D-GlcNAc-(1->3)-beta-D-Gal-(1->4)-D-Glc + GDP-beta-L-fucose = beta-D-Gal-(1->4)-[alpha-L-Fuc-(1->3)]-beta-D-GlcNAc-(1->3)-beta-D-Gal-(1->4)-D-Glc + GDP + H(+) [RHEA:77187]
  alpha-D-galactosyl-(1->3)-beta-D-galactosyl-(1->4)-N-acetyl-beta-D-glucosaminyl-(1->3)-beta-D-galactosyl-(1->4)-beta-D-glucosyl-(1<->1')-ceramide + GDP-beta-L-fucose = a neolactoside IV(3)-alpha-Gal,III(3)-alpha-Fuc-nLc4Cer + GDP + H(+) [RHEA:48380]
Member. Genes: ENSXCOG00000014126.1 (A0A3B5MGQ4), UGGT2 (A0A3B5MW09)
  N(4)-(alpha-D-Man-(1->2)-alpha-D-Man-(1->2)-alpha-D-Man-(1->3)-[alpha-D-Man-(1->2)-alpha-D-Man-(1->3)-[alpha-D-Man-(1->2)-alpha-D-Man-(1->6)]-alpha-D-Man-(1->6)]-beta-D-Man-(1->4)-beta-D-GlcNAc-(1->4)-beta-D-GlcNAc)-L-asparaginyl-[protein] (N-glucan mannose isomer 9A1,2,3B1,2,3) + UDP-alpha-D-glucose = N(4)-(alpha-D-Glc-(1->3)-alpha-D-Man-(1->2)-alpha-D-Man-(1->2)-alpha-D-Man-(1->3)-[alpha-D-Man-(1->2)-alpha-D-Man-(1->3)-[alpha-D-Man-(1->2)-alpha-D-Man-(1->6)]-alpha-D-Man-(1->6)]-beta-D-Man-(1->4)-beta-D-GlcNAc-(1->4)-beta-D-GlcNAc)-L-asparaginyl-[protein] + UDP + H(+) [RHEA:61304]
Member: peptide-O-fucosyltransferase (EC 2.4.1.221). Genes: ENSXCOG00000000081.1 (A0A3B5KJ30), ENSXCOG00000008218.1 (A0A3B5LJQ6), ENSXCOG00000009092.1 (A0A3B5LM29)
  L-threonyl-[protein] + GDP-beta-L-fucose = 3-O-(alpha-L-fucosyl)-L-threonyl-[protein] + GDP + H(+) [RHEA:70491]
  L-seryl-[protein] + GDP-beta-L-fucose = 3-O-(alpha-L-fucosyl)-L-seryl-[protein] + GDP + H(+) [RHEA:63644]
Member: peptide-O-fucosyltransferase (EC 2.4.1.221); 4-galactosyl-N-acetylglucosaminide 3-alpha-L-fucosyltransferase (EC 2.4.1.152). Genes: ENSXCOG00000012584.1 (A0A3B5LZT7)
  L-threonyl-[protein] + GDP-beta-L-fucose = 3-O-(alpha-L-fucosyl)-L-threonyl-[protein] + GDP + H(+) [RHEA:70491]
  L-seryl-[protein] + GDP-beta-L-fucose = 3-O-(alpha-L-fucosyl)-L-seryl-[protein] + GDP + H(+) [RHEA:63644]
  an N-acetyl-alpha-neuraminyl-(2->3)-beta-D-galactosyl-(1->4)-N-acetyl-beta-D-glucosaminyl derivative + GDP-beta-L-fucose = an alpha-Neu5Ac-(2->3)-beta-D-Gal-(1->4)-[alpha-L-Fuc-(1->3)]-beta-D-GlcNAc derivative + GDP + H(+) [RHEA:56076]
  a beta-D-galactosyl-(1->4)-N-acetyl-beta-D-glucosaminyl derivative + GDP-beta-L-fucose = a beta-D-galactosyl-(1->4)-[alpha-L-fucosyl-(1->3)]-N-acetyl-beta-D-glucosaminyl derivative + GDP + H(+) [RHEA:14257]
  an alpha-Neu5Ac-(2->3)-beta-D-Gal-(1->4)-beta-D-GlcNAc-(1->3)-beta-D-Gal-(1->4)-beta-D-GlcNAc derivative + GDP-beta-L-fucose = an alpha-Neu5Ac-(2->3)-beta-D-Gal-(1->4)-beta-D-GlcNAc-(1->3)-beta-D-Gal-(1->4)-[alpha-L-Fuc-(1->3)]-beta-D-GlcNAc derivative + GDP + H(+) [RHEA:68044]
  an alpha-Neu5Ac-(2->3)-beta-D-Gal-(1->4)-beta-D-GlcNAc6S derivative + GDP-beta-L-fucose = an alpha-Neu5Ac-(2->3)-beta-D-Gal-(1->4)-[alpha-L-Fuc-(1->3)]-beta-D-GlcNAc6S derivative + GDP + H(+) [RHEA:62004]
Member: polyprenal reductase (EC 1.3.1.94); 3-oxo-5alpha-steroid 4-dehydrogenase (NADP(+)) (EC 1.3.1.22). Genes: ENSXCOG00000008646.1 (A0A3B5LPU6)
  a di-trans,poly-cis-dolichal + NADP(+) = a di-trans,poly-cis-polyprenal + NADPH + H(+) [RHEA:80727]
  androst-4-ene-3,17-dione + NADPH + H(+) = 5alpha-androstan-3,17-dione + NADP(+) [RHEA:50816]
  a 3-oxo-5alpha-steroid + NADP(+) = a 3-oxo-Delta(4)-steroid + NADPH + H(+) [RHEA:54384]
  17beta-hydroxy-5alpha-androstan-3-one + NADP(+) = testosterone + NADPH + H(+) [RHEA:50820]
Member: polyprenal reductase (EC 1.3.1.94); 3-oxo-5alpha-steroid 4-dehydrogenase (NADP(+)) (EC 1.3.1.22). Genes: ENSXCOG00000008646.1 (A0A3B5LKL3)
  a di-trans,poly-cis-dolichal + NADP(+) = a di-trans,poly-cis-polyprenal + NADPH + H(+) [RHEA:80727]
  a 3-oxo-5alpha-steroid + NADP(+) = a 3-oxo-Delta(4)-steroid + NADPH + H(+) [RHEA:54384]
  17beta-hydroxy-5alpha-androstan-3-one + NADP(+) = testosterone + NADPH + H(+) [RHEA:50820]
  androst-4-ene-3,17-dione + NADPH + H(+) = 5alpha-androstan-3,17-dione + NADP(+) [RHEA:50816]
Other members. Genes: ENSXCOG00000000135.1 (A0A3B5KQI7), ENSXCOG00000000984.1 (A0A3B5KRV4), ENSXCOG00000002256.1 (A0A3B5KRV5), GALNT5 (A0A3B5KT45), GALNT13 (A0A3B5KZ19), ENSXCOG00000003641.1 (A0A3B5L443), ENSXCOG00000002328.1 (A0A3B5L585), ENSXCOG00000004106.1 (A0A3B5L5Z2), ENSXCOG00000003012.1 (A0A3B5L7S8), ENSXCOG00000007244.1 (A0A3B5LBE3), ENSXCOG00000006291.1 (A0A3B5LC26), ENSXCOG00000006586.1 (A0A3B5LCN3), ENSXCOG00000008408.1 (A0A3B5LJQ0), ENSXCOG00000007488.1 (A0A3B5LJS7), ENSXCOG00000008952.1 (A0A3B5LLL6), ENSXCOG00000007809.1 (A0A3B5LR87), ENSXCOG00000011287.1 (A0A3B5LS91), ENSXCOG00000009761.1 (A0A3B5LUB2), ENSXCOG00000013123.1 (A0A3B5M1Y1), ENSXCOG00000013773.1 (A0A3B5M2G4), ENSXCOG00000014859.1 (A0A3B5M6F6), ENSXCOG00000017208.1 (A0A3B5MGZ5), ENSXCOG00000016114.1 (A0A3B5MK66), ENSXCOG00000018873.1 (A0A3B5MM06), ENSXCOG00000015672.1 (A0A3B5MN94), ENSXCOG00000019617.1 (A0A3B5MR55), ENSXCOG00000019674.1 (A0A3B5MRC7), ENSXCOG00000020166.1 (A0A3B5MRF7), ENSXCOG00000018597.1 (A0A3B5MUI7), ENSXCOG00000018756.1 (A0A3B5MY49), ENSXCOG00000019808.1 (A0A3B5N0D5), ENSXCOG00000020167.1 (A0A3B5N0X9), ENSXCOG00000020686.1 (A0A3B5N1S2)

Pathway: protein glycosylation (protein modification) in Xiphophorus couchianus.
